Protein lipoylation via endogenous pathway in Noviherbaspirillum sedimenti

Class: Protein modification. Proteins placed by automatic annotation (unreviewed entries).

Sub-pathway: protein N(6)-(lipoyl)lysine from octanoyl-[acyl-carrier-protein]
Step 1 of 2: lipoyl(octanoyl) transferase (EC 2.3.1.181). Genes: lipB (D3878_17310, A0A3A3G624)
  octanoyl-[ACP] + L-lysyl-[protein] = N(6)-octanoyl-L-lysyl-[protein] + holo-[ACP] + H(+) [RHEA:17665]
Step 2 of 2: lipoyl synthase (EC 2.8.1.8). Genes: lipA (D3878_17305, A0A3A3G5N0), lipA (D3878_06825, A0A3A3GK48), lipA (D3878_17915, A0A3A3GLS6)
  [[Fe-S] cluster scaffold protein carrying a second [4Fe-4S](2+) cluster] + N(6)-octanoyl-L-lysyl-[protein] + 2 oxidized [2Fe-2S]-[ferredoxin] + 2 S-adenosyl-L-methionine + 4 H(+) = [[Fe-S] cluster scaffold protein] + N(6)-[(R)-dihydrolipoyl]-L-lysyl-[protein] + 4 Fe(3+) + 2 hydrogen sulfide + 2 5'-deoxyadenosine + 2 L-methionine + 2 reduced [2Fe-2S]-[ferredoxin] [RHEA:16585]
